One subsystem of AGORA2 Ralstonia sp 5 2 56FAA, a genome-scale metabolic model of Ralstonia sp 5 2 56FAA, version 2.01: 10 reactions and 7 genes.

reaction | equation | compartment | EC | gene rule | PMID
Glucose-1-phosphate cytidylyltransferase (EC 2.7.7.33) | CTP + D-Glucose 1-phosphate + H+ ⇌ CDPglucose + Diphosphate | cytosol | 2.7.7.33 | HMPREF0989_RS11520 | -
glycogen synthase (ADPGlc) | ADP alpha-D-glucoside(2-) → ADP + Glycogen + H+ | cytosol | 2.4.1.21 | HMPREF0989_RS13520 | -
alpha,alpha-trehalose-phosphate synthase (UDP-forming) | D-Glucose 6-phosphate + UDPglucose → H+ + alpha,alpha-Trehalose 6-phosphate + UDP | cytosol | 2.4.1.15 | HMPREF0989_RS14950 | -
trehalose-phosphatase | H2O + alpha,alpha-Trehalose 6-phosphate → phosphate + Trehalose | cytosol | 3.1.3.12 | HMPREF0989_RS14955 | -
maltose trehalose isomerase | Trehalose ⇌ Maltose | cytosol | 5.4.99.16 | HMPREF0989_RS13510 | -
Amylomaltase (maltotriose) | Maltose + maltotriose → D-glucose + Maltotetraose | cytosol | 2.4.1.25 | HMPREF0989_RS13485 | -
Amylomaltase (maltotetraose) | Maltose + Maltotetraose → D-glucose + maltopentaose | cytosol | 2.4.1.25 | HMPREF0989_RS13485 | -
Amylomaltase (maltopentaose) | Maltose + maltopentaose → D-glucose + Maltohexaose | cytosol | 2.4.1.25 | HMPREF0989_RS13485 | -
Amylomaltase (maltohexaose) | Maltose + Maltohexaose → D-glucose + maltoheptaose | cytosol | 2.4.1.25 | HMPREF0989_RS13485 | -
Alpha-Glucosidase | H2O + Maltose → 2 D-glucose | cytosol | 3.2.1.20 | HMPREF0989_RS02705 | -

Genes: HMPREF0989_RS13485, HMPREF0989_RS11520, HMPREF0989_RS13520, HMPREF0989_RS02705, HMPREF0989_RS13510, HMPREF0989_RS14955, HMPREF0989_RS14950

Subsystem: Starch and sucrose metabolism